A KEGG organism pathway
Organism: Zingiber officinale (ginger) (Eukaryotes > Plants > Monocots > Ginger family)
The steps and any description are KEGG's general ones. This genome's genes are matched to them by orthology.

## Reactions
* O-1-Alk-1-enyl-2-acyl-sn-glycero-3-phosphoethanolamine => 1-(1-Alkenyl)-sn-glycero-3-phosphoethanolamine. O-1-Alk-1-enyl-2-acyl-sn-glycero-3-phosphoethanolamine + H2O <=> 1-(1-Alkenyl)-sn-glycero-3-phosphoethanolamine + Carboxylate (R07379, EC 3.1.1.4). Catalysed by secretory phospholipase A2: 121988355, 121997260, 122038546, 121986178; TAG lipase / steryl ester hydrolase / phospholipase A2 / LPA acyltransferase: 122042329, 122046843, 122022720, 122053821.
* O-1-Alk-1-enyl-2-acyl-sn-glycero-3-phosphoethanolamine => 1-Alkenyl-2-acylglycerol. O-1-Alk-1-enyl-2-acyl-sn-glycero-3-phosphoethanolamine + H2O <=> 1-Alkenyl-2-acylglycerol + Ethanolamine phosphate (R07381, EC 3.1.4.3). Catalysed by phospholipase C: 122056409, 121974889, 122043224, 121989405, 121990774, 121978080, 121978376, 121994644, 122047747, 122012102, 122051882, 121969760, 121998353, 122037299, 122037391, 122016498.
* O-1-Alk-1-enyl-2-acyl-sn-glycero-3-phosphoethanolamine <=> 1-Alkenyl-2-acylglycerol. O-1-Alk-1-enyl-2-acyl-sn-glycero-3-phosphoethanolamine + CMP <=> 1-Alkenyl-2-acylglycerol + CDP-ethanolamine (R07384, EC 2.7.8.1). Catalysed by ethanolaminephosphotransferase: 121980247, 121984158, 122036851.
* O-1-Alk-1-enyl-2-acyl-sn-glycero-3-phosphoethanolamine => 2-Acyl-1-(1-alkenyl)-sn-glycero-3-phosphate. O-1-Alk-1-enyl-2-acyl-sn-glycero-3-phosphoethanolamine + H2O <=> 2-Acyl-1-(1-alkenyl)-sn-glycero-3-phosphate + Ethanolamine (R07385, EC 3.1.4.4). Catalysed by phospholipase D1/2: 121988726, 121975129, 121989030, 122027036, 122042978, 121989913, 121989974, 122043614, 122028748, 122045499, 122029818, 122030955, 121993715, 121993803, 122047488, 122048201, 121967617, 121982427, 121997658, 121997988, 122012408, 121970013, 122052855, 122014844, 121985697, 121986322, 122040886, 122040993; phospholipase D3/4: 122037857, 121986355.
* 1-Organyl-2-lyso-sn-glycero-3-phosphocholine => 2-Acetyl-1-alkyl-sn-glycero-3-phosphocholine. Acetyl-CoA + 1-Organyl-2-lyso-sn-glycero-3-phosphocholine <=> CoA + 2-Acetyl-1-alkyl-sn-glycero-3-phosphocholine (R03437, EC 2.3.1.67). Catalysed by lysophosphatidylcholine acyltransferase / lyso-PAF acetyltransferase: 122056198, 121988527, 122002971, 122007225, 121997409, 122051666; lysophospholipid acyltransferase: 122032147, 122034645.
* 1-Organyl-2-lyso-sn-glycero-3-phosphocholine => 1-Radyl-2-acyl-sn-glycero-3-phosphocholine. Acyl-CoA + 1-Organyl-2-lyso-sn-glycero-3-phosphocholine <=> CoA + 1-Radyl-2-acyl-sn-glycero-3-phosphocholine (R03438, EC 2.3.1.23). Catalysed by lysophosphatidylcholine acyltransferase / lyso-PAF acetyltransferase: 122056198, 121988527, 122002971, 122007225, 121997409, 122051666.
* 1-Radyl-2-acyl-sn-glycero-3-phosphocholine => 1-Organyl-2-lyso-sn-glycero-3-phosphocholine. 1-Radyl-2-acyl-sn-glycero-3-phosphocholine + H2O <=> 1-Organyl-2-lyso-sn-glycero-3-phosphocholine + Carboxylate (R07387, EC 3.1.1.4). Catalysed by secretory phospholipase A2: 121988355, 121997260, 122038546, 121986178; TAG lipase / steryl ester hydrolase / phospholipase A2 / LPA acyltransferase: 122042329, 122046843, 122022720, 122053821.
* 1-Alkyl-2-acylglycerol => 1-Alkyl-2-acylglycerophosphoethanolamine. CDP-ethanolamine + 1-Alkyl-2-acylglycerol <=> CMP + 1-Alkyl-2-acylglycerophosphoethanolamine (R06364, EC 2.7.8.1). Catalysed by ethanolaminephosphotransferase: 121980247, 121984158, 122036851.

## Compounds on the reference map, across all species
sn-Glycero-3-phosphocholine; Plasmenylcholine; sn-Glycero-3-phosphoethanolamine; 2-Acetyl-1-alkyl-sn-glycero-3-phosphate; 1-Alkyl-sn-glycerol; 1-Alkyl-2-acylglycerol; Acylglycerone phosphate; 1-Alkenyl-2-acylglycerol; O-Alkylglycerone phosphate; 1-Alkyl-2-acetyl-sn-glycerol; 1-Alkyl-sn-glycero-3-phosphate; 1-Organyl-2-lyso-sn-glycero-3-phosphocholine; 1-O-Alkyl-2-acetyl-3-acyl-sn-glycerol; 1-Alkyl-2-acylglycerophosphoethanolamine; 1-(1-Alkenyl)-sn-glycero-3-phosphocholine; 2-Acetyl-1-alkyl-sn-glycero-3-phosphocholine; 1-(1-Alkenyl)-sn-glycero-3-phosphoethanolamine; O-1-Alk-1-enyl-2-acyl-sn-glycero-3-phosphoethanolamine; 1-Radyl-2-acyl-sn-glycero-3-phosphocholine; 2-Acyl-1-alkyl-sn-glycero-3-phosphate; 1-(1-Alkenyl)-sn-glycerol; 1-(1-Alkenyl)-sn-glycero-3-phosphate; 2-Acyl-1-(1-alkenyl)-sn-glycero-3-phosphate; Seminolipid; Galactosyl-1-alkyl-2-acylglycerol

The pathway described above: Ether lipid metabolism - Zingiber officinale (ginger)
KEGG pathway zof00565
Class: Metabolism > Lipid metabolism

## Related pathways
* Glycerophospholipid metabolism
